EMBL GEMs Saccharomonospora cyanea NA 134: Fatty acid activation
Organism: Saccharomonospora cyanea NA 134
5 reactions and 9 genes.
The model file names no subsystems; reactions are grouped by the subsystem or pathway that their identifiers have in BiGG, VMH, KEGG or MetaCyc, so a group may be only a fragment of its pathway.

- ATP + CoA + Hexadecanoate (n-C16:0) => AMP + Palmitoyl-CoA (n-C16:0CoA) + Diphosphate in the cytosol. Fatty acid  CoA ligase  hexadecanoate (EC 6.2.1.3), encoded by WP_005454181.1 or WP_005455153.1 or WP_005457019.1 or WP_005457024.1 or WP_005457760.1 or WP_005458622.1 or WP_005459249.1 or WP_005459541.1.
- ATP + CoA + Hexadecenoate (n-C16:1) => AMP + Hexadecenoyl-CoA (n-C16:1CoA) + Diphosphate in the cytosol. Fatty acid  CoA ligase  hexadecenoate, encoded by WP_005454181.1 or WP_005455153.1 or WP_005457024.1 or WP_005459249.1 or WP_005459541.1.
- ATP + CoA + Octadecanoate (n-C18:0) => AMP + Diphosphate + Stearoyl-CoA (n-C18:0CoA) in the cytosol. Fatty acid  CoA ligase  octadecanoate (EC 6.2.1.3), encoded by WP_005459249.1.
- ATP + CoA + Octadecenoate (n-C18:1) => AMP + Octadecenoyl-CoA (n-C18:1CoA) + Diphosphate in the cytosol. Fatty acid  CoA ligase  octadecenoate, encoded by WP_005454181.1 or WP_005455153.1 or WP_005457024.1 or WP_005457732.1 or WP_005459249.1 or WP_005459541.1.
- ATP + CoA + Octanoate (n-C8:0) => AMP + Octanoyl-CoA (n-C8:0CoA) + Diphosphate in the cytosol. Fatty-acid--CoA ligase (octanoate) (EC 6.2.1.3), encoded by WP_005457019.1 or WP_005459249.1.